ABC transporters - Tigriopus californicus (tidepool copepod)
KEGG pathway tcf02010
Organism: Tigriopus californicus (tidepool copepod) (Eukaryotes > Animals > other Arthropods > Crustaceans)
Genes are placed on KEGG's reference pathway by orthology. The organism may not use every step.
Only part of this genome's gene assignments is listed here.
Class: Environmental Information Processing > Membrane transport

## Genes
* 131877794: ATP-binding cassette, subfamily A (ABC1), member 7 [K05645]
* 131882942: ATP-binding cassette, subfamily A (ABC1), member 12 [K05646]
* 131877730: ATP-binding cassette, subfamily A (ABC1), member 5 [K05648]
* 131889078: ATP-binding cassette, subfamily B (MDR/TAP), member 8 [K05655]
* 131883508: ATP-binding cassette, subfamily B (MDR/TAP), member 10 [K05657]
* Hmt-1 (131882169): ATP-binding cassette, subfamily B (MDR/TAP), member 6 [K05661]
* ABCB7 (131889508): ATP-binding cassette, subfamily B (MDR/TAP), member 7 [K05662]
* 131878639: LOW QUALITY PROTEIN: multidrug resistance-associated protein 1-like [K05665; EC 7.6.2.3]
* 131878880: ATP-binding cassette sub-family C member 2-like [K05665; EC 7.6.2.3]
* 131887288: multidrug resistance-associated protein 1-like [K05665; EC 7.6.2.3]
* 131887945: multidrug resistance-associated protein 1-like [K05665; EC 7.6.2.3]
* 131889127: multidrug resistance-associated protein 1-like [K05665; EC 7.6.2.3]
* 131893156: LOW QUALITY PROTEIN: multidrug resistance-associated protein 1-like [K05665; EC 7.6.2.3]
* 131886254: ATP-binding cassette, subfamily C (CFTR/MRP), member 5 [K05668]
* 131882073: ATP-binding cassette, subfamily C (CFTR/MRP), member 4 [K05673]
* 131876869: ATP-binding cassette, subfamily C (CFTR/MRP), member 10 [K05674]
* ABCD (131888347): ATP-binding cassette, subfamily D (ALD), member 2 [K05676; EC 7.6.2.4]
* 131883761: ATP-binding cassette, subfamily G (WHITE), member 1 [K05679]
* 131890946: ATP-binding cassette, subfamily G (WHITE), member 5 (sterolin 1) [K05683]
* 131890936: ATP-binding cassette, subfamily G (WHITE), member 8 (sterolin 2) [K05684]
